Regulon: Carubv10023839m.g targets
Species: Capsella rubella
Database: PlantRegMap
Method: promoter scan with the factor's binding motif, no further support

Genes with the motif in their promoter (293):
Carubv10000060m.g Carubv10000090m.g Carubv10000128m.g Carubv10000153m.g Carubv10000221m.g Carubv10000362m.g Carubv10000789m.g Carubv10001009m.g Carubv10001025m.g Carubv10001114m.g Carubv10001149m.g Carubv10001251m.g Carubv10001284m.g Carubv10001420m.g Carubv10001456m.g Carubv10001547m.g Carubv10001692m.g Carubv10001828m.g Carubv10001861m.g Carubv10001887m.g Carubv10001984m.g Carubv10002071m.g Carubv10002112m.g Carubv10002143m.g Carubv10002232m.g
Carubv10002255m.g Carubv10002315m.g Carubv10002325m.g Carubv10002474m.g Carubv10002775m.g Carubv10002780m.g Carubv10002784m.g Carubv10002881m.g Carubv10002887m.g Carubv10002950m.g Carubv10002990m.g Carubv10003020m.g Carubv10003164m.g Carubv10003443m.g Carubv10003447m.g Carubv10003498m.g Carubv10003628m.g Carubv10003720m.g Carubv10003721m.g Carubv10003725m.g Carubv10003758m.g Carubv10003820m.g Carubv10003847m.g Carubv10004001m.g Carubv10004245m.g
Carubv10004708m.g Carubv10004715m.g Carubv10004928m.g Carubv10005032m.g Carubv10005244m.g Carubv10005797m.g Carubv10005947m.g Carubv10006040m.g Carubv10006076m.g Carubv10006180m.g Carubv10006202m.g Carubv10006360m.g Carubv10006422m.g Carubv10006444m.g Carubv10006484m.g Carubv10006625m.g Carubv10006677m.g Carubv10006685m.g Carubv10006752m.g Carubv10006830m.g Carubv10007033m.g Carubv10007506m.g Carubv10007622m.g Carubv10007702m.g Carubv10007871m.g
Carubv10007907m.g Carubv10008004m.g Carubv10008034m.g Carubv10008091m.g Carubv10008197m.g Carubv10008321m.g Carubv10009083m.g Carubv10009169m.g Carubv10009347m.g Carubv10009567m.g Carubv10009618m.g Carubv10009694m.g Carubv10009727m.g Carubv10009757m.g Carubv10009768m.g Carubv10010044m.g Carubv10010190m.g Carubv10010390m.g Carubv10010403m.g Carubv10010445m.g Carubv10010528m.g Carubv10010535m.g Carubv10010548m.g Carubv10010738m.g Carubv10010802m.g
Carubv10010893m.g Carubv10011031m.g Carubv10011195m.g Carubv10011256m.g Carubv10011293m.g Carubv10011350m.g Carubv10011394m.g Carubv10011589m.g Carubv10011686m.g Carubv10011915m.g Carubv10011920m.g Carubv10011941m.g Carubv10012101m.g Carubv10012175m.g Carubv10012274m.g Carubv10012335m.g Carubv10012339m.g Carubv10012402m.g Carubv10012451m.g Carubv10012563m.g Carubv10012627m.g Carubv10012795m.g Carubv10012927m.g Carubv10013056m.g Carubv10013331m.g
Carubv10013418m.g Carubv10013557m.g Carubv10013633m.g Carubv10013765m.g Carubv10013779m.g Carubv10013794m.g Carubv10013836m.g Carubv10013852m.g Carubv10014006m.g Carubv10014015m.g Carubv10014033m.g Carubv10014160m.g Carubv10014252m.g Carubv10014357m.g Carubv10014428m.g Carubv10014459m.g Carubv10014487m.g Carubv10014508m.g Carubv10014632m.g Carubv10014820m.g Carubv10014989m.g Carubv10015004m.g Carubv10015069m.g Carubv10015299m.g Carubv10015529m.g
Carubv10015578m.g Carubv10015626m.g Carubv10015814m.g Carubv10015983m.g Carubv10016005m.g Carubv10016108m.g Carubv10016266m.g Carubv10016293m.g Carubv10016334m.g Carubv10016429m.g Carubv10016441m.g Carubv10016506m.g Carubv10016511m.g Carubv10016684m.g Carubv10016946m.g Carubv10017069m.g Carubv10017210m.g Carubv10017347m.g Carubv10017349m.g Carubv10017476m.g Carubv10017568m.g Carubv10017735m.g Carubv10018113m.g Carubv10018128m.g Carubv10018214m.g
Carubv10018273m.g Carubv10018311m.g Carubv10018346m.g Carubv10018415m.g Carubv10018528m.g Carubv10018551m.g Carubv10018569m.g Carubv10018734m.g Carubv10018798m.g Carubv10018803m.g Carubv10018854m.g Carubv10018951m.g Carubv10018971m.g Carubv10018977m.g Carubv10018998m.g Carubv10018999m.g Carubv10019013m.g Carubv10019078m.g Carubv10019105m.g Carubv10019129m.g Carubv10019139m.g Carubv10019146m.g Carubv10019183m.g Carubv10019188m.g Carubv10019213m.g
Carubv10019268m.g Carubv10019357m.g Carubv10019441m.g Carubv10019482m.g Carubv10019766m.g Carubv10019771m.g Carubv10019803m.g Carubv10020009m.g Carubv10020050m.g Carubv10020064m.g Carubv10020087m.g Carubv10020127m.g Carubv10020292m.g Carubv10020498m.g Carubv10020565m.g Carubv10020667m.g Carubv10020711m.g Carubv10021021m.g Carubv10021047m.g Carubv10021169m.g Carubv10021170m.g Carubv10021182m.g Carubv10021240m.g Carubv10021270m.g Carubv10021336m.g
Carubv10021417m.g Carubv10021499m.g Carubv10021630m.g Carubv10021685m.g Carubv10021786m.g Carubv10021901m.g Carubv10022073m.g Carubv10022243m.g Carubv10022305m.g Carubv10022410m.g Carubv10022412m.g Carubv10022666m.g Carubv10022683m.g Carubv10022778m.g Carubv10022813m.g Carubv10022820m.g Carubv10022887m.g Carubv10023370m.g Carubv10023494m.g Carubv10023794m.g Carubv10023858m.g Carubv10024054m.g Carubv10024210m.g Carubv10024272m.g Carubv10024426m.g
Carubv10024438m.g Carubv10024596m.g Carubv10024635m.g Carubv10024668m.g Carubv10024672m.g Carubv10024757m.g Carubv10024990m.g Carubv10025028m.g Carubv10025169m.g Carubv10025174m.g Carubv10025424m.g Carubv10025500m.g Carubv10025556m.g Carubv10025570m.g Carubv10025762m.g Carubv10025955m.g Carubv10026255m.g Carubv10026328m.g Carubv10026407m.g Carubv10026601m.g Carubv10026623m.g Carubv10026785m.g Carubv10026819m.g Carubv10026902m.g Carubv10026938m.g
Carubv10027160m.g Carubv10027197m.g Carubv10027238m.g Carubv10027562m.g Carubv10027578m.g Carubv10027678m.g Carubv10027698m.g Carubv10027804m.g Carubv10027863m.g Carubv10028104m.g Carubv10028158m.g Carubv10028243m.g Carubv10028310m.g Carubv10028423m.g Carubv10028503m.g Carubv10028540m.g Carubv10028548m.g Carubv10028594m.g
